A KEGG organism pathway
Organism: Carnobacterium sp. 17-4 (Prokaryotes > Bacteria > Bacilli > Carnobacterium)
Projected from a reference pathway through KEGG orthologs, so not all of it need apply to this organism.

## Genes
* pnpA (CAR_c09420): polyribonucleotide nucleotidyltransferase [K00962; EC 2.7.7.8]
* dnaC (CAR_c00120): replicative DNA helicase [K02314; EC 5.6.2.3]
* dnaG (CAR_c11680): DNA primase [K02316; EC 2.7.7.101]
* polA (CAR_c07290): DNA polymerase I [K02335; EC 2.7.7.7]
* dnaE (CAR_c10090): DNA polymerase III subunit alpha [K02337; EC 2.7.7.7]
* dnaN (CAR_c00020): DNA polymerase III subunit beta [K02338; EC 2.7.7.7]
* holA (CAR_c09380): DNA polymerase III subunit delta [K02340; EC 2.7.7.7]
* holB (CAR_c02520): DNA polymerase III subunit delta' [K02341; EC 2.7.7.7]
* dnaQ (CAR_c18650): DNA polymerase III subunit epsilon [K02342; EC 2.7.7.7]
* dnaX (CAR_c02450): DNA polymerase III subunit gamma/tau [K02343; EC 2.7.7.7]
* topB1 (CAR_c06730): DNA topoisomerase III [K03169; EC 5.6.2.1]
* topB2 (CAR_c21290): DNA topoisomerase III [K03169; EC 5.6.2.1]
* dnaB (CAR_c07330): replication initiation and membrane attachment protein [K03346]
* sbcC (CAR_c19030): DNA repair protein SbcC/Rad50 [K03546]
* sbcD (CAR_c19040): DNA repair protein SbcD/Mre11 [K03547]
* ruvA (CAR_c06910): holliday junction DNA helicase RuvA [K03550]
* ruvB (CAR_c06920): holliday junction DNA helicase RuvB [K03551; EC 5.6.2.4]
* recA (CAR_c06850): recombination protein RecA [K03553]
* recX (CAR_c14100): regulatory protein [K03565]
* yrrC (CAR_c08650): exodeoxyribonuclease V alpha subunit [K03581; EC 3.1.11.5]
* recO (CAR_c11600): DNA repair protein RecO (recombination protein O) [K03584]
* recF (CAR_c00040): DNA replication and repair protein RecF [K03629]
* recN (CAR_c06650): DNA repair protein RecN (Recombination protein N) [K03631]
* yocI (CAR_c07900): ATP-dependent DNA helicase RecQ [K03654; EC 5.6.2.4]
* recQ (CAR_c10250): ATP-dependent DNA helicase RecQ [K03654; EC 5.6.2.4]
* recG (CAR_c09850): ATP-dependent DNA helicase RecG [K03655; EC 5.6.2.4]
* pcrA (CAR_c16410): ATP-dependent DNA helicase UvrD/PcrA/SRS2 [K03657; EC 5.6.2.4]
* helD (CAR_c20400): ATP-dependent DNA helicase UvrD/PcrA/SRS2 [K03657; EC 5.6.2.4]
* recU (CAR_c10460): recombination protein U [K03700]
* polC (CAR_c10830): DNA polymerase III subunit alpha, Gram-positive type [K03763; EC 2.7.7.7]
* priA (CAR_c09730): primosomal protein N' (replication factor Y) (superfamily II helicase) [K04066; EC 5.6.2.4]
* recR (CAR_c02470): recombination protein RecR [K06187]
* recJ (CAR_c12570): single-stranded-DNA-specific exonuclease [K07462; EC 3.1.-.-]
* dnaI (CAR_c07340): primosomal protein DnaI [K11144]
* addA (CAR_c11760): ATP-dependent helicase/nuclease subunit A [K16898; EC 5.6.2.4, 3.1.-.-]
* addB (CAR_c11750): ATP-dependent helicase/nuclease subunit B [K16899; EC 5.6.2.4, 3.1.-.-]

This pathway is Homologous recombination - Carnobacterium sp. 17-4.
KEGG pathway crn03440
Class: Genetic Information Processing > Replication and repair

Homologous recombination (HR) is essential for the accurate repair of DNA double-strand breaks (DSBs), potentially lethal lesions. HR takes place in the late S-G2 phase of the cell cycle and involves the generation of a single-stranded region of DNA, followed by strand invasion, formation of a Holliday junction, DNA synthesis using the intact strand as a template, branch migration and resolution. It is investigated that RecA/Rad51 family proteins play a central role. The breast cancer susceptibility protein Brca2 and the RecQ helicase BLM (Bloom syndrome mutated) are tumor suppressors that maintain genome integrity, at least in part, through HR.
